# RNA degradation - Advenella mimigardefordensis
KEGG pathway amim03018
Organism: Advenella mimigardefordensis (Prokaryotes > Bacteria > Betaproteobacteria > Advenella)
Projected from a reference pathway through KEGG orthologs, so not all of it need apply to this organism.
Class: Genetic Information Processing > Folding, sorting and degradation

The correct processing, quality control and turnover of cellular RNA molecules are critical to many aspects in the expression of genetic information. In eukaryotes, two major pathways of mRNA decay exist and both pathways are initiated by poly(A) shortening of the mRNA. In the 5' to 3' pathway, this is followed by decapping which then permits the 5' to 3' exonucleolytic degradation of transcripts. In the 3' to 5' pathway, the exosome, a large multisubunit complex, plays a key role. The exosome exists in archaeal cells, too. In bacteria, endoribonuclease E, a key enzyme involved in RNA decay and processing, organizes a protein complex called degradosome. RNase E or R interacts with the phosphate-dependent exoribonuclease polynucleotide phosphorylase, DEAD-box helicases, and additional factors in the RNA-degrading complex.

Genes:
- ppk (MIM_c25950): polyphosphate kinase [K00937; EC 2.7.4.1]
- pnp (MIM_c12190): polyribonucleotide nucleotidyltransferase [K00962; EC 2.7.7.8]
- pcnB (MIM_c26360): poly(A) polymerase [K00970; EC 2.7.7.19]
- eno (MIM_c14580): enolase [K01689; EC 4.2.1.11]
- rho (MIM_c18400): transcription termination factor Rho [K03628]
- recQ (MIM_c10100): ATP-dependent DNA helicase RecQ [K03654; EC 5.6.2.4]
- hfq (MIM_c17940): RNA chaperone Hfq [K03666]
- dnaK (MIM_c11560): chaperone protein DnaK [K04043]
- groEL (MIM_c32020): 60 kDa chaperonin GroEL [K04077; EC 5.6.1.7]
- MIM_c24040: putative ribonuclease E [K08300; EC 3.1.26.12]
- rppH (MIM_c29920): putative (di)nucleoside polyphosphate hydrolase [K08311; EC 3.6.1.-]
- rhlE (MIM_c10310): ATP-dependent RNA helicase RhlE [K11927; EC 5.6.2.7]
- rnr (MIM_c15590): ribonuclease R [K12573; EC 3.1.13.1]
- MIM_c05820: putative polyphosphate kinase 2 [K22468; EC 2.7.4.34]
